A KEGG organism pathway
Organism: Kaistella flava (ex Peng et al. 2021) (Prokaryotes > Bacteria > Bacteroidota > Kaistella)
Projected from a reference pathway through KEGG orthologs, so not all of it need apply to this organism.
Only part of this genome's gene assignments is listed here.

Reactions
- 2-Hydroxy-6-ketononatrienedioate => 2-Hydroxy-2,4-pentadienoate. 2-Hydroxy-6-ketononatrienedioate + H2O <=> 2-Hydroxy-2,4-pentadienoate + Fumarate (R06789, EC 3.7.1.14). Catalysed by 2-hydroxy-6-oxonona-2,4-dienedioate hydrolase: Q73A0000_12775.
- Phenylacetyl-CoA => 2-(1,2-Epoxy-1,2-dihydrophenyl)acetyl-CoA. Phenylacetyl-CoA + Oxygen + NADPH + H+ <=> 2-(1,2-Epoxy-1,2-dihydrophenyl)acetyl-CoA + H2O + NADP+ (R09838, EC 1.14.13.149). Catalysed by ring-1,2-phenylacetyl-CoA epoxidase subunit PaaA: paaA (Q73A0000_14090); ring-1,2-phenylacetyl-CoA epoxidase subunit PaaC: paaC (Q73A0000_14740); ring-1,2-phenylacetyl-CoA epoxidase subunit PaaD: paaJ (Q73A0000_14735).
- 2-(1,2-Epoxy-1,2-dihydrophenyl)acetyl-CoA <=> 2-Oxepin-2(3H)-ylideneacetyl-CoA (R09837, EC 5.3.3.18). Catalysed by 2-(1,2-epoxy-1,2-dihydrophenyl)acetyl-CoA isomerase: Q73A0000_14730.
- 2-Oxepin-2(3H)-ylideneacetyl-CoA => 3-Oxo-5,6-dehydrosuberyl-CoA semialdehyde. 2-Oxepin-2(3H)-ylideneacetyl-CoA + H2O <=> 3-Oxo-5,6-dehydrosuberyl-CoA semialdehyde (R09836, EC 3.3.2.12). Catalysed by oxepin-CoA hydrolase / 3-oxo-5,6-dehydrosuberyl-CoA semialdehyde dehydrogenase: paaZ (Q73A0000_14430).
- 3-Oxo-5,6-dehydrosuberyl-CoA semialdehyde => 3-Oxo-5,6-dehydrosuberyl-CoA. 3-Oxo-5,6-dehydrosuberyl-CoA semialdehyde + NADP+ + H2O <=> 3-Oxo-5,6-dehydrosuberyl-CoA + NADPH + H+ (R09820, EC 1.2.1.91). Catalysed by oxepin-CoA hydrolase / 3-oxo-5,6-dehydrosuberyl-CoA semialdehyde dehydrogenase: paaZ.
- 3-Oxo-5,6-dehydrosuberyl-CoA => 5-Carboxy-2-pentenoyl-CoA. 3-Oxo-5,6-dehydrosuberyl-CoA + CoA <=> 5-Carboxy-2-pentenoyl-CoA + Acetyl-CoA (R09839, EC 2.3.1.223). Catalysed by 2-(1,2-epoxy-1,2-dihydrophenyl)acetyl-CoA isomerase: Q73A0000_14730.
- (3S)-3-Hydroxyadipyl-CoA => 3-Oxoadipyl-CoA. (3S)-3-Hydroxyadipyl-CoA + NAD+ <=> 3-Oxoadipyl-CoA + NADH + H+ (R06941, EC 1.1.1.157). Catalysed by 3-hydroxybutyryl-CoA dehydrogenase: Q73A0000_04830, Q73A0000_14720.
- 2-Hydroxy-6-oxonona-2,4-diene-1,9-dioate => Succinate + 2-Hydroxy-2,4-pentadienoate. 2-Hydroxy-2,4-pentadienoate + Succinate <=> 2-Hydroxy-6-oxonona-2,4-diene-1,9-dioate + H2O (R02603, EC 3.7.1.14). Catalysed by 2-hydroxy-6-oxonona-2,4-dienedioate hydrolase: Q73A0000_12775.
- Phenylpyruvate <=> L-Phenylalanine. L-Phenylalanine + 2-Oxoglutarate <=> Phenylpyruvate + L-Glutamate (R00694, EC 2.6.1.1, 2.6.1.9). Catalysed by aspartate aminotransferase: Q73A0000_02760, Q73A0000_03085, Q73A0000_14900; histidinol-phosphate aminotransferase: hisC (Q73A0000_06215).
- Phenylpyruvate => 2-Hydroxyphenylacetate. Phenylpyruvate + Oxygen <=> 2-Hydroxyphenylacetate + CO2 (R01372, EC 1.13.11.27). Catalysed by 4-hydroxyphenylpyruvate dioxygenase: hppD (Q73A0000_08925).

Name of this pathway: Phenylalanine metabolism - Kaistella flava (ex Peng et al. 2021)
KEGG pathway kfa00360
Class: Metabolism > Amino acid metabolism
